Trehalose biosynthesis in Rosa chinensis

Class: Glycan biosynthesis. Proteins placed by automatic annotation (unreviewed entries).

Member: trehalose-phosphatase (EC 3.1.3.12). Genes: RchiOBHm_Chr7g0202351 (A0A2P6P859), RchiOBHm_Chr7g0239531 (A0A2P6PHR8), RchiOBHm_Chr2g0115021 (A0A2P6RQW3), RchiOBHm_Chr2g0172991 (A0A2P6S5S0), RchiOBHm_Chr1g0374491 (A0A2P6SME1), RchiOBHm_Chr1g0380201 (A0A2P6SNT8)
  alpha,alpha-trehalose 6-phosphate + H2O = alpha,alpha-trehalose + phosphate [RHEA:23420]
